Pectin degradation in Glaucomycena venus

Class: Glycan metabolism. Proteins placed by automatic annotation (unreviewed entries).

Sub-pathway: 2-dehydro-3-deoxy-D-gluconate from pectin
Step 1 of 5: pectinesterase (EC 3.1.1.11). Genes: MVEN_00358600 (A0A8H6YV59), MVEN_01583300 (A0A8H7CPR4), MVEN_00340400 (A0A8H7DAK2)
  [(1->4)-alpha-D-galacturonosyl methyl ester](n) + n H2O = [(1->4)-alpha-D-galacturonosyl](n) + n methanol + n H(+) [RHEA:22380]

Not placed at a step:
Other members. Genes: MVEN_01039800 (A0A8H6YE40), MVEN_00742100 (A0A8H6YJB5)
